EMBL GEMs Janibacter indicus CGMCC 1 12511: Glycerophospholipid metabolism
Organism: Janibacter indicus CGMCC 1 12511
54 reactions and 14 genes.
The model file names no subsystems; reactions are grouped by the subsystem or pathway that their identifiers have in BiGG, VMH, KEGG or MetaCyc, so a group may be only a fragment of its pathway.

1. 2-acyl-glycerophospho-ethanolamine acyltransferase (n-C12:0)
   2-Acyl-sn-glycero-3-phosphoethanolamine (n-C12:0) + ATP + Dodecanoate (n-C12:0) => AMP + Phosphatidylethanolamine (didodecanoyl, n-C12:0) + Diphosphate  (cytosol)
   Genes: WP_084449615.1

2. 2-acyl-glycerophospho-ethanolamine acyltransferase (n-C14:0)
   2-Acyl-sn-glycero-3-phosphoethanolamine (n-C14:0) + ATP + Tetradecanoate (n-C14:0) => AMP + Phosphatidylethanolamine (ditetradecanoyl, n-C14:0) + Diphosphate  (cytosol)
   Genes: WP_084449615.1

3. 2-acyl-glycerophospho-ethanolamine acyltransferase (n-C16:1)
   2-Acyl-sn-glycero-3-phosphoethanolamine (n-C16:1) + ATP + Hexadecenoate (n-C16:1) => AMP + Phosphatidylethanolamine (dihexadec-9enoyl, n-C16:1) + Diphosphate  (cytosol)
   Genes: WP_084449615.1

4. 2-acyl-glycerophospho-glycerol acyltransferase (n-C12:0)
   2-Acyl-sn-glycero-3-phosphoglycerol (n-C12:0) + ATP + Dodecanoate (n-C12:0) => AMP + Phosphatidylglycerol (didodecanoyl, n-C12:0) + Diphosphate  (cytosol)
   Genes: WP_084449615.1

5. 2-acyl-glycerophospho-glycerol acyltransferase (n-C14:0)
   2-Acyl-sn-glycero-3-phosphoglycerol (n-C14:0) + ATP + Tetradecanoate (n-C14:0) => AMP + Phosphatidylglycerol (ditetradecanoyl, n-C14:0) + Diphosphate  (cytosol)
   Genes: WP_084449615.1

6. 2-acyl-glycerophospho-glycerol acyltransferase (n-C16:1)
   2-Acyl-sn-glycero-3-phosphoglycerol (n-C16:1) + ATP + Hexadecenoate (n-C16:1) => AMP + Phosphatidylglycerol (dihexadec-9-enoyl, n-C16:1) + Diphosphate  (cytosol)
   Genes: WP_084449615.1

7. Acyl-(acyl carrier protein):phosphate acyltransferase (C14:1)
   H+ + Phosphate + Cis-tetradec-7-enoyl-[acyl-carrier protein] (n-C14:1) => Acyl carrier protein + Tetradecanoyl-phosphate (n-C14:1)  (cytosol)

8. Acylphosphatase (C14:1)
   H2O + Tetradecanoyl-phosphate (n-C14:1) => 2 H+ + Phosphate + Tetradecenoate (n-C14:1)  (cytosol)
   Genes: WP_072624111.1

9. 2-acyl-glycerophospho-ethanolamine acyltransferase (n-C14:1)
   2-Acyl-sn-glycero-3-phosphoethanolamine (n-C14:1) + ATP + Tetradecenoate (n-C14:1) => AMP + Phosphatidylethanolamine (ditetradec-7-enoyl, n-C14:1) + Diphosphate  (cytosol)
   Genes: WP_084449615.1

10. 2-acyl-glycerophospho-glycerol acyltransferase (n-C14:1)
   2-Acyl-sn-glycero-3-phosphoglycerol (n-C14:1) + ATP + Tetradecenoate (n-C14:1) => AMP + Phosphatidylglycerol (ditetradec-7-enoyl, n-C14:1) + Diphosphate  (cytosol)
   Genes: WP_084449615.1

11. Acyl-(acyl carrier protein):phosphate acyltransferase (C18:0)
   H+ + Octadecanoyl-ACP (n-C18:0ACP) + Phosphate => Acyl carrier protein + Octadecanoyl-phosphate (n-C18:0)  (cytosol)

12. Acylphosphatase (C18:0)
   H2O + Octadecanoyl-phosphate (n-C18:0) => 2 H+ + Octadecanoate (n-C18:0) + Phosphate  (cytosol)
   Genes: WP_072624111.1

13. 2-acyl-glycerophospho-ethanolamine acyltransferase (n-C18:0), EC 2.3.1.40
   2-Acyl-sn-glycero-3-phosphoethanolamine (n-C18:0) + ATP + Octadecanoate (n-C18:0) => AMP + Phosphatidylethanolamine (dioctadecanoyl, n-C18:0) + Diphosphate  (cytosol)
   Genes: WP_084449615.1

14. 2-acyl-glycerophospho-glycerol acyltransferase (n-C18:0)
   2-Acyl-sn-glycero-3-phosphoglycerol (n-C18:0) + ATP + Octadecanoate (n-C18:0) => AMP + Phosphatidylglycerol (dioctadecanoyl, n-C18:0) + Diphosphate  (cytosol)
   Genes: WP_084449615.1

15. Acyl-(acyl carrier protein):phosphate acyltransferase (C18:1)
   H+ + Cis-octadec-11-enoyl-[acyl-carrier protein] (n-C18:1) + Phosphate => Acyl carrier protein + Octadecanoyl-phosphate (n-C18:1)  (cytosol)

16. Acylphosphatase (C18:1)
   H2O + Octadecanoyl-phosphate (n-C18:1) => 2 H+ + Octadecenoate (n-C18:1) + Phosphate  (cytosol)
   Genes: WP_072624111.1

17. 2-acyl-glycerophospho-ethanolamine acyltransferase (n-C18:1)
   2-Acyl-sn-glycero-3-phosphoethanolamine (n-C18:1) + ATP + Octadecenoate (n-C18:1) => AMP + Phosphatidylethanolamine (dioctadec-11-enoyl, n-C18:1) + Diphosphate  (cytosol)
   Genes: WP_084449615.1

18. 2-acyl-glycerophospho-glycerol acyltransferase (n-C18:1)
   2-Acyl-sn-glycero-3-phosphoglycerol (n-C18:1) + ATP + Octadecenoate (n-C18:1) => AMP + Phosphatidylglycerol (dioctadec-11-enoyl, n-C18:1) + Diphosphate  (cytosol)
   Genes: WP_084449615.1

19. Diacylglycerol kinase (n-C16:0), EC 2.7.1.107
   1,2-Diacyl-sn-glycerol (dihexadecanoyl, n-C16:0) + ATP => ADP + H+ + 1,2-dihexadecanoyl-sn-glycerol 3-phosphate  (cytosol)

20. CDP-diacylglycerol synthetase (n-C16:0), EC 2.7.7.41
   CTP + H+ + 1,2-dihexadecanoyl-sn-glycerol 3-phosphate => CDP-1,2-dihexadecanoylglycerol + Diphosphate  (cytosol)
   Genes: WP_084449487.1

21. Phosphatidylglycerol synthase (n-C16:0), EC 2.7.8.5
   CDP-1,2-dihexadecanoylglycerol + Glycerol 3-phosphate => CMP + H+ + Phosphatidylglycerophosphate (dihexadecanoyl, n-C16:0)  (cytosol)
   Genes: WP_084451314.1 or WP_084451878.1

22. Phosphatidylserine syntase (n-C16:0), EC 2.7.8.8
   CDP-1,2-dihexadecanoylglycerol + L-Serine => CMP + H+ + Phosphatidylserine (dihexadecanoyl, n-C16:0)  (cytosol)

23. Phosphatidylserine decarboxylase (n-C16:0), EC 4.1.1.65
   H+ + Phosphatidylserine (dihexadecanoyl, n-C16:0) => CO2 + Phosphatidylethanolamine (dihexadecanoyl, n-C16:0)  (cytosol)

24. Lysophospholipase L2 (2-acylglycerophosphoethanolamine, n-C16:0), EC 3.1.1.5
   2-Acyl-sn-glycero-3-phosphoethanolamine (n-C16:0) + H2O => Sn-Glycero-3-phosphoethanolamine + H+ + Hexadecanoate (n-C16:0)  (cytosol)
   Genes: WP_084451086.1

25. Glycerophosphodiester phosphodiesterase (Glycerophosphoethanolamine), EC 3.1.4.46
   Sn-Glycero-3-phosphoethanolamine + H2O => Ethanolamine + Glycerol 3-phosphate + H+  (cytosol)
   Genes: WP_084451335.1 or WP_084452288.1

26. Glycerol-3-phosphate acyltransferase (C16:0), EC 2.3.1.15
   Glycerol 3-phosphate + Palmitoyl-ACP (n-C16:0ACP) => 1-hexadecanoyl-sn-glycerol 3-phosphate + Acyl carrier protein  (cytosol)

27. 1-hexadecanoyl-sn-glycerol 3-phosphate O-acyltransferase (n-C16:0), EC 2.3.1.51
   1-hexadecanoyl-sn-glycerol 3-phosphate + Palmitoyl-ACP (n-C16:0ACP) => Acyl carrier protein + 1,2-dihexadecanoyl-sn-glycerol 3-phosphate  (cytosol)
   Genes: WP_084450461.1 or WP_084452929.1

28. Glycerol-3-phosphate acyltransferase (C18:0), EC 2.3.1.15
   Glycerol 3-phosphate + Octadecanoyl-ACP (n-C18:0ACP) => 1-octadecanoyl-sn-glycerol 3-phosphate + Acyl carrier protein  (cytosol)

29. 1-octadecanoyl-sn-glycerol 3-phosphate O-acyltransferase (n-C18:0), EC 2.3.1.51
   1-octadecanoyl-sn-glycerol 3-phosphate + Octadecanoyl-ACP (n-C18:0ACP) => Acyl carrier protein + 1,2-dioctadecanoyl-sn-glycerol 3-phosphate  (cytosol)

30. CDP-diacylglycerol synthetase (n-C18:0), EC 2.7.7.41
   CTP + H+ + 1,2-dioctadecanoyl-sn-glycerol 3-phosphate => CDP-1,2-dioctadecanoylglycerol + Diphosphate  (cytosol)

31. Phosphatidylserine syntase (n-C18:0), EC 2.7.8.8
   CDP-1,2-dioctadecanoylglycerol + L-Serine => CMP + H+ + Phosphatidylserine (dioctadecanoyl, n-C18:0)  (cytosol)

32. Phosphatidylserine decarboxylase (n-C18:0), EC 4.1.1.65
   H+ + Phosphatidylserine (dioctadecanoyl, n-C18:0) => CO2 + Phosphatidylethanolamine (dioctadecanoyl, n-C18:0)  (cytosol)

33. Glycerol-3-phosphate dehydrogenase (NAD), EC 1.1.1.94
   Glycerol 3-phosphate + NAD+ <=> Dihydroxyacetone phosphate + H+ + NADH  (cytosol)
   Genes: WP_084449445.1 or WP_084451294.1 or WP_084452495.1

34. 2-acyl-glycerophospho-ethanolamine acyltransferase (n-C16:0), EC 2.3.1.40
   2-Acyl-sn-glycero-3-phosphoethanolamine (n-C16:0) + ATP + Hexadecanoate (n-C16:0) => AMP + Phosphatidylethanolamine (dihexadecanoyl, n-C16:0) + Diphosphate  (cytosol)
   Genes: WP_084449615.1

35. 2-acyl-glycerophospho-glycerol acyltransferase (n-C16:0)
   2-Acyl-sn-glycero-3-phosphoglycerol (n-C16:0) + ATP + Hexadecanoate (n-C16:0) => AMP + Phosphatidylglycerol (dihexadecanoyl, n-C16:0) + Diphosphate  (cytosol)
   Genes: WP_084449615.1

36. Lysophospholipase L2 (2-acylglycerophosphoethanolamine, n-C18:0), EC 3.1.1.5
   2-Acyl-sn-glycero-3-phosphoethanolamine (n-C18:0) + H2O => Sn-Glycero-3-phosphoethanolamine + H+ + Octadecanoate (n-C18:0)  (cytosol)
   Genes: WP_084451086.1

37. Phosphatidylglycerol phosphate phosphatase (periplasm, n-C16:0), EC 3.1.3.27
   H2O + Phosphatidylglycerophosphate (dihexadecanoyl, n-C16:0) => Phosphatidylglycerol (dihexadecanoyl, n-C16:0) + Phosphate  (periplasm)

38. Cardiolipin synthase (periplasmic, n-C16:0)
   2 Phosphatidylglycerol (dihexadecanoyl, n-C16:0) <=> Cardiolipin (tetrahexadecanoyl, n-C16:0) + Glycerol  (periplasm)
   Genes: WP_084450011.1

39. Cardiolipin hydrolase (periplasm, n-C16:0)
   Cardiolipin (tetrahexadecanoyl, n-C16:0) + H2O => H+ + 1,2-dihexadecanoyl-sn-glycerol 3-phosphate + Phosphatidylglycerol (dihexadecanoyl, n-C16:0)  (periplasm)

40. Phosphatidate phosphatase (periplasmic, n-C16:0), EC 3.1.3.4
   H2O + 1,2-dihexadecanoyl-sn-glycerol 3-phosphate => 1,2-Diacyl-sn-glycerol (dihexadecanoyl, n-C16:0) + Phosphate  (periplasm)

41. Phospholipase A1 (phosphatidylglycerol, n-C16:0) (periplasm)
   H2O + Phosphatidylglycerol (dihexadecanoyl, n-C16:0) => 2-Acyl-sn-glycero-3-phosphoglycerol (n-C16:0) + H+ + Hexadecanoate (n-C16:0)  (periplasm)

42. Phospholipase A1 (phosphatidylethanolamine, n-C12:0) (periplasm)
   H2O + Phosphatidylethanolamine (didodecanoyl, n-C12:0) => 2-Acyl-sn-glycero-3-phosphoethanolamine (n-C12:0) + Dodecanoate (n-C12:0) + H+  (periplasm)

43. Phospholipase A1 (phosphatidylethanolamine, n-C14:0) (periplasm)
   H2O + Phosphatidylethanolamine (ditetradecanoyl, n-C14:0) => 2-Acyl-sn-glycero-3-phosphoethanolamine (n-C14:0) + H+ + Tetradecanoate (n-C14:0)  (periplasm)

44. Phospholipase A1 (phosphatidylethanolamine, n-C14:1) (periplasm)
   H2O + Phosphatidylethanolamine (ditetradec-7-enoyl, n-C14:1) => 2-Acyl-sn-glycero-3-phosphoethanolamine (n-C14:1) + H+ + Tetradecenoate (n-C14:1)  (periplasm)

45. Phospholipase A1 (phosphatidylethanolamine, n-C16:0) (periplasm), EC 3.1.1.32
   H2O + Phosphatidylethanolamine (dihexadecanoyl, n-C16:0) => 2-Acyl-sn-glycero-3-phosphoethanolamine (n-C16:0) + H+ + Hexadecanoate (n-C16:0)  (periplasm)

46. Phospholipase A1 (phosphatidylethanolamine, n-C16:1) (periplasm)
   H2O + Phosphatidylethanolamine (dihexadec-9enoyl, n-C16:1) => 2-Acyl-sn-glycero-3-phosphoethanolamine (n-C16:1) + H+ + Hexadecenoate (n-C16:1)  (periplasm)

47. Phospholipase A1 (phosphatidylethanolamine, n-C18:0) (periplasm), EC 3.1.1.32
   H2O + Phosphatidylethanolamine (dioctadecanoyl, n-C18:0) => 2-Acyl-sn-glycero-3-phosphoethanolamine (n-C18:0) + H+ + Octadecanoate (n-C18:0)  (periplasm)

48. Phospholipase A1 (phosphatidylethanolamine, n-C18:1) (periplasm)
   H2O + Phosphatidylethanolamine (dioctadec-11-enoyl, n-C18:1) => 2-Acyl-sn-glycero-3-phosphoethanolamine (n-C18:1) + H+ + Octadecenoate (n-C18:1)  (periplasm)

49. Phospholipase A1 (phosphatidylglycerol, n-C12:0) (periplasm)
   H2O + Phosphatidylglycerol (didodecanoyl, n-C12:0) => 2-Acyl-sn-glycero-3-phosphoglycerol (n-C12:0) + Dodecanoate (n-C12:0) + H+  (periplasm)

50. Phospholipase A1 (phosphatidylglycerol, n-C14:0) (periplasm)
   H2O + Phosphatidylglycerol (ditetradecanoyl, n-C14:0) => 2-Acyl-sn-glycero-3-phosphoglycerol (n-C14:0) + H+ + Tetradecanoate (n-C14:0)  (periplasm)

51. Phospholipase A1 (phosphatidylglycerol, n-C14:1) (periplasm)
   H2O + Phosphatidylglycerol (ditetradec-7-enoyl, n-C14:1) => 2-Acyl-sn-glycero-3-phosphoglycerol (n-C14:1) + H+ + Tetradecenoate (n-C14:1)  (periplasm)

52. Phospholipase A1 (phosphatidylglycerol, n-C16:1) (periplasm)
   H2O + Phosphatidylglycerol (dihexadec-9-enoyl, n-C16:1) => 2-Acyl-sn-glycero-3-phosphoglycerol (n-C16:1) + H+ + Hexadecenoate (n-C16:1)  (periplasm)

53. Phospholipase A1 (phosphatidylglycerol, n-C18:0) (periplasm)
   H2O + Phosphatidylglycerol (dioctadecanoyl, n-C18:0) => 2-Acyl-sn-glycero-3-phosphoglycerol (n-C18:0) + H+ + Octadecanoate (n-C18:0)  (periplasm)

54. Phospholipase A1 (phosphatidylglycerol, n-C18:1) (periplasm)
   H2O + Phosphatidylglycerol (dioctadec-11-enoyl, n-C18:1) => 2-Acyl-sn-glycero-3-phosphoglycerol (n-C18:1) + H+ + Octadecenoate (n-C18:1)  (periplasm)

Genes: WP_084449615.1, WP_084450461.1, WP_084452929.1, WP_072624111.1, WP_084450011.1, WP_084449487.1, WP_084449445.1, WP_084451294.1, WP_084452495.1, WP_084451335.1, WP_084452288.1, WP_084451086.1, WP_084451314.1, WP_084451878.1